# Naphthalene degradation - Rhizobium sp. Kim5
KEGG pathway rhk00626
Organism: Rhizobium sp. Kim5 (Prokaryotes > Bacteria > Alphaproteobacteria > Rhizobium)
Genes are placed on KEGG's reference pathway by orthology. The organism may not use every step.
Class: Metabolism > Xenobiotics biodegradation and metabolism

Reactions:
1-Hydroxymethylnaphthalene => 1-Naphthaldehyde. 1-Hydroxymethylnaphthalene + NAD+ <=> 1-Naphthaldehyde + NADH + H+ (R06917, EC 1.1.1.1). Catalysed by S-(hydroxymethyl)glutathione dehydrogenase / alcohol dehydrogenase: adhI-1 (Kim5_CH02362), adhI-2 (Kim5_PC00372); alcohol dehydrogenase, propanol-preferring: Kim5_PA00075.
(2-Naphthyl)methanol => 2-Naphthaldehyde. (2-Naphthyl)methanol + NAD+ <=> 2-Naphthaldehyde + NADH + H+ (R06927, EC 1.1.1.1). Catalysed by S-(hydroxymethyl)glutathione dehydrogenase / alcohol dehydrogenase: adhI-1, adhI-2; alcohol dehydrogenase, propanol-preferring: Kim5_PA00075.
